AGORA2 Lachnospiraceae nov ERR1203964: Beta-alanine metabolism
Organism: Lachnospiraceae nov ERR1203964
3 reactions and 1 gene.
Reactions are grouped by the subsystem they have in other AGORA2 strains.

1. Aminobutyraldehyde Dehydrogenase (ABUTD), EC 1.2.1.-, 1.2.1.19, 1.2.1.3
   4-Aminobutanal + H2O + NAD+ → 4-Aminobutanoate + 2 H+ + NADH  (cytoplasm)
   Genes: ERR1203964.contigs.RAST.CDS.161
   Rhea 19108; KEGG R02549; MetaNetX MNXR95191

2. 4-Aminobutyraldehyde:nad[c]+ oxidoreductase (ABUTR), EC 1.2.1.3
   4-Aminobutanal + H2O + NADP+ ⇌ 4-Aminobutanoate + 2 H+ + NADPH  (cytoplasm)
   Genes: ERR1203964.contigs.RAST.CDS.161
   MetaNetX MNXR14923

3. Beta-Aminopropion Aldehyde:NAD+ Oxidoreductase (BAMPPALDOX)
   beta-Aminopropion aldehyde + H2O + NAD+ → beta-alanine + 2 H+ + NADH  (cytoplasm)
   Genes: ERR1203964.contigs.RAST.CDS.161
   MetaNetX MNXR95891